Complex: Predicted complex APBB3-RHOBTB2
Organism: Homo sapiens
Complex Portal accession: CPX-24300

Components:
- APBB3 (Amyloid-beta A4 precursor protein-binding family B member 3, UniProt O95704)
- RHOBTB2 (Rho-related BTB domain-containing protein 2, UniProt Q9BYZ6)

hu.MAP: huMAP3_03598.1
Evidence: machine learning method evidence used in automatic assertion (ECO:0008004)